# Nicotinate and nicotinamide metabolism - Methylomicrobium lacus
KEGG pathway mlau00760
Organism: Methylomicrobium lacus (Prokaryotes > Bacteria > other Gammaproteobacteria > Methylomicrobium)
Genes are placed on KEGG's reference pathway by orthology. The organism may not use every step.
Only part of this genome's gene assignments is listed here.
Class: Metabolism > Metabolism of cofactors and vitamins

NAD biosynthesis, aspartate => quinolinate => NAD (module M00115, partly present):
(1) L-Aspartate => Iminoaspartate. L-Aspartate + Oxygen <=> Iminoaspartate + Hydrogen peroxide (R00481, EC 1.4.3.16). Catalysed by L-aspartate oxidase: nadB (ACEPPP_09400).
(2) Iminoaspartate => Quinolinate. Quinolinate + 2 H2O + Orthophosphate <=> Iminoaspartate + Glycerone phosphate (R04292, EC 2.5.1.72). Catalysed by quinolinate synthase: nadA (ACEPPP_09275).
(3) Quinolinate => Nicotinate D-ribonucleotide. Nicotinate D-ribonucleotide + Diphosphate + CO2 <=> Quinolinate + 5-Phospho-alpha-D-ribose 1-diphosphate (R03348, EC 2.4.2.19). Catalysed by nicotinate-nucleotide pyrophosphorylase (carboxylating): nadC (ACEPPP_08375).
(4) Nicotinate D-ribonucleotide <=> Deamino-NAD+. ATP + Nicotinate D-ribonucleotide <=> Diphosphate + Deamino-NAD+ (R03005, EC 2.7.7.18). Catalysed by nicotinate-nucleotide adenylyltransferase: nadD (ACEPPP_18225).
(5) Deamino-NAD+ => NAD+. Reaction R00189 or R00257.

Further reactions:
  Nicotinate D-ribonucleotide <=> Nicotinate. Nicotinate D-ribonucleotide + Diphosphate + ADP + Orthophosphate <=> Nicotinate + 5-Phospho-alpha-D-ribose 1-diphosphate + ATP + H2O + H+ (R01724, EC 6.3.4.21). Catalysed by nicotinate phosphoribosyltransferase: ACEPPP_08360.
  Nicotinate D-ribonucleotide => Nicotinate D-ribonucleoside. Nicotinate D-ribonucleotide + H2O <=> Nicotinate D-ribonucleoside + Orthophosphate (R03346, EC 3.1.3.5). Catalysed by 5'/3'-nucleotidase: surE (ACEPPP_04700).
  Deamino-NAD+ => Nicotinate D-ribonucleotide. Deamino-NAD+ + H2O <=> AMP + Nicotinate D-ribonucleotide (R03004, EC 3.6.1.9). Catalysed by nucleoside triphosphate diphosphatase: mazG (ACEPPP_06835).
  Nicotinamide => Nicotinate. Nicotinamide + H2O <=> Nicotinate + Ammonia (R01268, EC 3.5.1.19). Catalysed by nicotinamidase/pyrazinamidase: pncA (ACEPPP_03520).
  NAD+ => Nicotinamide D-ribonucleotide. NAD+ + H2O <=> AMP + Nicotinamide D-ribonucleotide (R00103, EC 3.6.1.9). Catalysed by nucleoside triphosphate diphosphatase: mazG.
  Nicotinamide D-ribonucleotide <=> NAD+. ATP + Nicotinamide D-ribonucleotide <=> Diphosphate + NAD+ (R00137, EC 2.7.7.18). Catalysed by nicotinate-nucleotide adenylyltransferase: nadD.
  NAD+ <=> NADP+. NADPH + NAD+ + H+ <=> NADP+ + NADH + H+ (R13176, EC 7.1.1.1). Catalysed by proton-translocating NAD(P)+ transhydrogenase subunit beta: pntB (ACEPPP_05660).
  Nicotinamide D-ribonucleotide => Nicotinamide-beta-riboside. Nicotinamide D-ribonucleotide + H2O <=> Nicotinamide-beta-riboside + Orthophosphate (R02323, EC 3.1.3.5). Catalysed by 5'/3'-nucleotidase: surE.
